Heme A biosynthesis in Planococcus glaciei

Class: Porphyrin-containing compound metabolism. Proteins placed by automatic annotation (unreviewed entries).

Sub-pathway: heme A from heme O
Step 1 of 1: heme a synthase (EC 1.17.99.9). Genes: ctaA (HF394_00735, A0A1G8EMK1)
  Fe(II)-heme o + 2 A + H2O = Fe(II)-heme a + 2 AH2 [RHEA:63388]
